Pentose phosphate pathway in Psittacicella hinzii

Class: Carbohydrate degradation. Proteins placed by automatic annotation (unreviewed entries).

Sub-pathway: D-ribose 5-phosphate from D-ribulose 5-phosphate (non-oxidative stage)
Step 1 of 1: ribose-5-phosphate isomerase (EC 5.3.1.6). Genes: rpiA (CKF54_01575, A0A3A1YAD5), rpiA (CKF58_07015, A0A3A1YFZ1)
  aldehydo-D-ribose 5-phosphate = D-ribulose 5-phosphate [RHEA:14657]

Sub-pathway: D-glyceraldehyde 3-phosphate and beta-D-fructose 6-phosphate from D-ribose 5-phosphate and D-xylulose 5-phosphate (non-oxidative stage)
Step 2 of 3: transaldolase (EC 2.2.1.2). Genes: tal (CKF54_04515, A0A3A1Y8Z9), tal (CKF58_04785, A0A3A1YKG6)
  D-sedoheptulose 7-phosphate + D-glyceraldehyde 3-phosphate = D-erythrose 4-phosphate + beta-D-fructose 6-phosphate [RHEA:17053]

Sub-pathway: D-ribulose 5-phosphate from D-glucose 6-phosphate (oxidative stage)
Step 1 of 3: glucose-6-phosphate dehydrogenase (NADP(+)) (EC 1.1.1.49); glucose-6-phosphate dehydrogenase [NAD(P)(+)] (EC 1.1.1.363). Genes: zwf (CKF54_02780, A0A3A1Y5H2), zwf (CKF58_04935, A0A3A1YJP6)
  D-glucose 6-phosphate + NADP(+) = 6-phospho-D-glucono-1,5-lactone + NADPH + H(+) [RHEA:15841]
Step 2 of 3: 6-phosphogluconolactonase (EC 3.1.1.31). Genes: pgl (CKF54_02785, A0A3A1YBC2), pgl (CKF58_04930, A0A3A1YJU2)
  6-phospho-D-glucono-1,5-lactone + H2O = 6-phospho-D-gluconate + H(+) [RHEA:12556]
Step 3 of 3: phosphogluconate dehydrogenase (NADP(+)-dependent, decarboxylating) (EC 1.1.1.44). Genes: CKF54_02790 (A0A3A1Y7B6), CKF58_04925 (A0A3A1YN54)
  6-phospho-D-gluconate + NADP(+) = D-ribulose 5-phosphate + CO2 + NADPH [RHEA:10116]
